A KEGG organism pathway
Organism: Arsenophonus apicola ArsBeeUS (Prokaryotes > Bacteria > Enterobacteria > Arsenophonus)
Derived from the reference map by orthology, which does not show that the pathway is active here.
Only part of this genome's gene assignments is listed here.

## Genes
* rpoA (LDL57_14440): DNA-directed RNA polymerase subunit alpha [K03040; EC 2.7.7.6]
* rpoB (LDL57_14730): DNA-directed RNA polymerase subunit beta [K03043; EC 2.7.7.6]
* rpoC (LDL57_14725): DNA-directed RNA polymerase subunit beta' [K03046; EC 2.7.7.6]
* rpoZ (LDL57_15130): DNA-directed RNA polymerase subunit omega [K03060; EC 2.7.7.6]

The pathway described above: RNA polymerase - Arsenophonus apicola ArsBeeUS
KEGG pathway aet03020
Class: Genetic Information Processing > Transcription
